# Arginine and proline metabolism - Endozoicomonas euniceicola
KEGG pathway eei00330
Organism: Endozoicomonas euniceicola (Prokaryotes > Bacteria > other Gammaproteobacteria > Endozoicomonas)
The steps and any description are KEGG's general ones. This genome's genes are matched to them by orthology.
Class: Metabolism > Amino acid metabolism

## Polyamine biosynthesis, arginine => agmatine => putrescine => spermidine (module M00133, complete in this genome)
(1) L-Arginine => Agmatine. L-Arginine <=> Agmatine + CO2 (R00566, EC 4.1.1.19). Catalysed by arginine decarboxylase: speA (NX720_10710).
(2) Agmatine => Putrescine. Agmatine + H2O <=> Putrescine + Urea (R01157, EC 3.5.3.11). Catalysed by agmatinase: speB (NX720_10720).
(3) New starting compound: S-Adenosyl-L-methionine => S-Adenosylmethioninamine. S-Adenosyl-L-methionine + H+ <=> S-Adenosylmethioninamine + CO2 (R00178, EC 4.1.1.50). Catalysed by S-adenosylmethionine decarboxylase: NX720_10715.
(4) S-Adenosylmethioninamine + Putrescine => Spermidine. S-Adenosylmethioninamine + Putrescine <=> 5'-Methylthioadenosine + Spermidine (R01920, EC 2.5.1.16). Catalysed by spermidine synthase: speE (NX720_10705).

## Proline biosynthesis, glutamate => proline (module M00015, complete in this genome)
(1) L-Glutamate => L-Glutamyl 5-phosphate. ATP + L-Glutamate <=> ADP + L-Glutamyl 5-phosphate (R00239, EC 2.7.2.11). Catalysed by glutamate 5-kinase: proB (NX720_20815).
(2) L-Glutamyl 5-phosphate => L-Glutamate 5-semialdehyde. L-Glutamate 5-semialdehyde + Orthophosphate + NADP+ <=> L-Glutamyl 5-phosphate + NADPH + H+ (R03313, EC 1.2.1.41). Catalysed by glutamate-5-semialdehyde dehydrogenase: NX720_06320.
(3) L-Glutamate 5-semialdehyde <=> (S)-1-Pyrroline-5-carboxylate. L-Glutamate 5-semialdehyde <=> (S)-1-Pyrroline-5-carboxylate + H2O (R03314). Non-enzymatic.
(4) (S)-1-Pyrroline-5-carboxylate <=> L-Proline. L-Proline + NADP+ <=> (S)-1-Pyrroline-5-carboxylate + NADPH + H+ (R01251, EC 1.5.1.2). Catalysed by pyrroline-5-carboxylate reductase: proC (NX720_08610).

## Proline degradation, proline => glutamate (module M00970, complete in this genome)
(1) L-Proline => (S)-1-Pyrroline-5-carboxylate. L-Proline + Quinone <=> (S)-1-Pyrroline-5-carboxylate + Hydroquinone (R01253, EC 1.5.5.2). Catalysed by RHH-type transcriptional regulator, proline utilization regulon repressor / proline dehydrogenase / delta 1-pyrroline-5-carboxylate dehydrogenase: putA (NX720_15180).
(2) (S)-1-Pyrroline-5-carboxylate <=> L-Glutamate 5-semialdehyde. L-Glutamate 5-semialdehyde <=> (S)-1-Pyrroline-5-carboxylate + H2O (R03314). Non-enzymatic.
(3) L-Glutamate 5-semialdehyde => L-Glutamate. L-Glutamate 5-semialdehyde + NADP+ + H2O <=> L-Glutamate + NADPH + H+ (R13148, EC 1.2.1.88). Catalysed by RHH-type transcriptional regulator, proline utilization regulon repressor / proline dehydrogenase / delta 1-pyrroline-5-carboxylate dehydrogenase: putA.

## Arginine succinyltransferase pathway, arginine => glutamate (module M00879, partly present)
(1) L-Arginine => N2-Succinyl-L-arginine. Succinyl-CoA + L-Arginine <=> CoA + N2-Succinyl-L-arginine (R00832, EC 2.3.1.109). Catalysed by arginine N-succinyltransferase: astA (NX720_05815).
(2) N2-Succinyl-L-arginine => N2-Succinyl-L-ornithine. N2-Succinyl-L-arginine + 2 H2O <=> N2-Succinyl-L-ornithine + CO2 + 2 Ammonia (R04189, EC 3.5.3.23). Catalysed by succinylarginine dihydrolase: astB (NX720_05825).
(3) N2-Succinyl-L-ornithine => N-Succinyl-L-glutamate 5-semialdehyde. Reaction R04217. No gene is listed for this step.
(4) N-Succinyl-L-glutamate 5-semialdehyde => N-Succinyl-L-glutamate. N-Succinyl-L-glutamate 5-semialdehyde + NAD+ + H2O <=> N-Succinyl-L-glutamate + NADH + H+ (R05049, EC 1.2.1.71). Catalysed by succinylglutamic semialdehyde dehydrogenase: astD (NX720_05820).
(5) N-Succinyl-L-glutamate => L-Glutamate. Reaction R00411. No gene is listed for this step.

## Further reactions
(S)-1-Pyrroline-5-carboxylate <=> L-Proline. L-Proline + NAD+ <=> (S)-1-Pyrroline-5-carboxylate + NADH + H+ (R01248, EC 1.5.1.2). Catalysed by pyrroline-5-carboxylate reductase: proC.
4-Guanidinobutanal => 4-Guanidinobutanoate. 4-Guanidinobutanal + NAD+ + H2O <=> 4-Guanidinobutanoate + NADH + H+ (R03177, EC 1.2.1.54). Catalysed by 4-guanidinobutyraldehyde dehydrogenase / NAD-dependent aldehyde dehydrogenase: NX720_19790.
4-Aminobutyraldehyde => 4-Aminobutanoate. 4-Aminobutyraldehyde + NAD+ + H2O <=> 4-Aminobutanoate + NADH + H+ (R02549, EC 1.2.1.-). Catalysed by 4-guanidinobutyraldehyde dehydrogenase / NAD-dependent aldehyde dehydrogenase: NX720_19790.
Creatinine => N-Methylhydantoin. Creatinine + H2O <=> N-Methylhydantoin + Ammonia (R02922, EC 3.5.4.21). Catalysed by cytosine/creatinine deaminase: codA (NX720_00605).
L-Glutamate 5-semialdehyde => L-Glutamate. L-Glutamate 5-semialdehyde + NAD+ + H2O <=> L-Glutamate + NADH + H+ (R00245, EC 1.2.1.88). Catalysed by RHH-type transcriptional regulator, proline utilization regulon repressor / proline dehydrogenase / delta 1-pyrroline-5-carboxylate dehydrogenase: putA.
(S)-1-Pyrroline-5-carboxylate => L-Glutamate. (S)-1-Pyrroline-5-carboxylate + NAD+ + 2 H2O <=> L-Glutamate + NADH + H+ (R00707, EC 1.2.1.88). Catalysed by RHH-type transcriptional regulator, proline utilization regulon repressor / proline dehydrogenase / delta 1-pyrroline-5-carboxylate dehydrogenase: putA.
L-1-Pyrroline-3-hydroxy-5-carboxylate => Hydroxyproline. Hydroxyproline + NAD+ <=> L-1-Pyrroline-3-hydroxy-5-carboxylate + NADH + H+ (R03291, EC 1.5.1.2). Catalysed by pyrroline-5-carboxylate reductase: proC.
L-1-Pyrroline-3-hydroxy-5-carboxylate => Hydroxyproline. Hydroxyproline + NADP+ <=> L-1-Pyrroline-3-hydroxy-5-carboxylate + NADPH + H+ (R03293, EC 1.5.1.2). Catalysed by pyrroline-5-carboxylate reductase: proC.
L-4-Hydroxyglutamate semialdehyde => L-erythro-4-Hydroxyglutamate. L-erythro-4-Hydroxyglutamate + NADH + H+ <=> L-4-Hydroxyglutamate semialdehyde + NAD+ + H2O (R05051, EC 1.2.1.88). Catalysed by RHH-type transcriptional regulator, proline utilization regulon repressor / proline dehydrogenase / delta 1-pyrroline-5-carboxylate dehydrogenase: putA.
L-erythro-4-Hydroxyglutamate => (4R)-4-Hydroxy-2-oxoglutarate. L-erythro-4-Hydroxyglutamate + 2-Oxoglutarate <=> (4R)-4-Hydroxy-2-oxoglutarate + L-Glutamate (R05052, EC 2.6.1.1). Catalysed by aspartate aminotransferase: NX720_22835, NX720_16140.
L-1-Pyrroline-3-hydroxy-5-carboxylate => L-erythro-4-Hydroxyglutamate. L-1-Pyrroline-3-hydroxy-5-carboxylate + NAD+ + 2 H2O <=> L-erythro-4-Hydroxyglutamate + NADH + H+ (R04444, EC 1.2.1.88). Catalysed by RHH-type transcriptional regulator, proline utilization regulon repressor / proline dehydrogenase / delta 1-pyrroline-5-carboxylate dehydrogenase: putA.
L-1-Pyrroline-3-hydroxy-5-carboxylate => L-erythro-4-Hydroxyglutamate. L-1-Pyrroline-3-hydroxy-5-carboxylate + NADP+ + 2 H2O <=> L-erythro-4-Hydroxyglutamate + NADPH + H+ (R04445, EC 1.2.1.88). Catalysed by RHH-type transcriptional regulator, proline utilization regulon repressor / proline dehydrogenase / delta 1-pyrroline-5-carboxylate dehydrogenase: putA.
Peptide => L-Proline. Peptide + H2O <=> L-Proline + Peptide (R00135, EC 3.4.11.5). Catalysed by proline iminopeptidase: NX720_11385, pip (NX720_17270).

## Modules complete in this genome
Polyamine biosynthesis, arginine => agmatine => putrescine => spermidine (M00133)
Proline biosynthesis, glutamate => proline (M00015)
Proline degradation, proline => glutamate (M00970)
